Carnitine biosynthesis in Pelusios castaneus

Class: Amine and polyamine biosynthesis. Proteins placed by automatic annotation (unreviewed entries).

Member: trimethyllysine dioxygenase (EC 1.14.11.8). Genes: ENSPCEG00000019930.1 (A0A8C8SY82)
  N(6),N(6),N(6)-trimethyl-L-lysine + 2-oxoglutarate + O2 = (3S)-3-hydroxy-N(6),N(6),N(6)-trimethyl-L-lysine + succinate + CO2 [RHEA:14181]
Member: gamma-butyrobetaine dioxygenase (EC 1.14.11.1). Genes: ENSPCEG00000019060.1 (A0A8C8STC0)
  4-(trimethylamino)butanoate + 2-oxoglutarate + O2 = carnitine + succinate + CO2 [RHEA:24028]
